7,8-dihydroneopterin triphosphate biosynthesis in Rubrivirga marina

Class: Cofactor biosynthesis. Proteins placed by automatic annotation (unreviewed entries).

Sub-pathway: 7,8-dihydroneopterin triphosphate from GTP
Step 1 of 1: GTP cyclohydrolase I (EC 3.5.4.16). Genes: folE (BSZ37_04760, A0A271IXF4)
  GTP + H2O = 7,8-dihydroneopterin 3'-triphosphate + formate + H(+) [RHEA:17473]
